Protein glycosylation in Caenorhabditis elegans

Class: Protein modification. Proteins placed by automatic annotation (unreviewed entries).

Member: alpha-1,3-mannosyl-glycoprotein 2-beta-N-acetylglucosaminyltransferase (EC 2.4.1.101). Genes: gly-12 (CELE_F48E3.1, G5EBG7), gly-14 (CELE_M01F1.1, G5EFK6)
  N(4)-(alpha-D-Man-(1->3)-[alpha-D-Man-(1->3)-[alpha-D-Man-(1->6)]-alpha-D-Man-(1->6)]-beta-D-Man-(1->4)-beta-D-GlcNAc-(1->4)-beta-D-GlcNAc)-L-asparaginyl-[protein] (N-glucan mannose isomer 5A1,2) + UDP-N-acetyl-alpha-D-glucosamine = N(4)-{beta-D-GlcNAc-(1->2)-alpha-D-Man-(1->3)-[alpha-D-Man-(1->3)-[alpha-D-Man-(1->6)]-alpha-D-Man-(1->6)]-beta-D-Man-(1->4)-beta-D-GlcNAc-(1->4)-beta-D-GlcNAc}-L-asparaginyl-[protein] + UDP + H(+) [RHEA:11456]
Member: alpha-1,6-mannosyl-glycoprotein 2-beta-N-acetylglucosaminyltransferase (EC 2.4.1.143). Genes: gly-20 (C03E10.4, O17560), mgat2 (Q9NGK7)
  an N(4)-{beta-D-GlcNAc-(1->2)-alpha-D-Man-(1->3)-[alpha-D-Man-(1->6)]-beta-D-Man-(1->4)-beta-D-GlcNAc-(1->4)-beta-D-GlcNAc}-L-asparaginyl-[protein] + UDP-N-acetyl-alpha-D-glucosamine = N(4)-{beta-D-GlcNAc-(1->2)-alpha-D-Man-(1->3)-[beta-D-GlcNAc-(1->2)-alpha-D-Man-(1->6)]-beta-D-Man-(1->4)-beta-D-GlcNAc-(1->4)-beta-D-GlcNAc}-L-asparaginyl-[protein] + UDP + H(+) [RHEA:12941]
Member: UDP-N-acetylglucosamine--dolichyl-phosphate N-acetylglucosaminephosphotransferase (EC 2.7.8.15). Genes: algn-7 (CELE_Y60A3A.14, Q9U1Z2)
  a di-trans,poly-cis-dolichyl phosphate + UDP-N-acetyl-alpha-D-glucosamine = an N-acetyl-alpha-D-glucosaminyl-diphospho-di-trans,poly-cis-dolichol + UMP [RHEA:13289]
Member: dolichyl-phosphate beta-D-mannosyltransferase (EC 2.4.1.83). Genes: dpm-1 (CELE_Y66H1A.2, Q9TYJ7)
  a di-trans,poly-cis-dolichyl phosphate + GDP-alpha-D-mannose = a di-trans,poly-cis-dolichyl beta-D-mannosyl phosphate + GDP [RHEA:21184]
Member: galactosylgalactosylxylosylprotein 3-beta-glucuronosyltransferase (EC 2.4.1.135). Genes: glct-6 (CELE_W07G9.2, G4SN66), glct-1 (CELE_T09E11.1, O02304), glct-5 (C54C8.5, O17708), glct-2 (CELE_E03H4.12, O17751), glct-4 (C47F8.4, O62113), nglcat2 (t15d6.7, Q4VYA8), nglcat3 (t09e11.1, Q4VYA9), glct-3 (CELE_T15D6.7, Q9XU73)
  3-O-(beta-D-galactosyl-(1->3)-beta-D-galactosyl-(1->4)-beta-D-xylosyl)-L-seryl-[protein] + UDP-alpha-D-glucuronate = 3-O-(beta-D-GlcA-(1->3)-beta-D-Gal-(1->3)-beta-D-Gal-(1->4)-beta-D-Xyl)-L-seryl-[protein] + UDP + H(+) [RHEA:24168]
Member: GDP-Man:Man1GlcNAc2-PP-dolichol alpha-1,3-mannosyltransferase (EC 2.4.1.132); GDP-Man:Man2GlcNAc2-PP-dolichol alpha-1,6-mannosyltransferase (EC 2.4.1.257). Genes: bus-8b (CELE_T23F2.1, G5ECB6)
  a beta-D-Man-(1->4)-beta-D-GlcNAc-(1->4)-alpha-D-GlcNAc-diphospho-di-trans,poly-cis-dolichol + GDP-alpha-D-mannose = an alpha-D-Man-(1->3)-beta-D-Man-(1->4)-beta-D-GlcNAc-(1->4)-alpha-D-GlcNAc-diphospho-di-trans,poly-cis-dolichol + GDP + H(+) [RHEA:29515]
  an alpha-D-Man-(1->3)-beta-D-Man-(1->4)-beta-D-GlcNAc-(1->4)-alpha-D-GlcNAc-diphospho-di-trans,poly-cis-dolichol + GDP-alpha-D-mannose = an alpha-D-Man-(1->3)-[alpha-D-Man-(1->6)]-beta-D-Man-(1->4)-beta-D-GlcNAc-(1->4)-alpha-D-GlcNAc-diphospho-di-trans,poly-cis-dolichol + GDP + H(+) [RHEA:29519]
Member: GDP-Man:Man2GlcNAc2-PP-dolichol alpha-1,6-mannosyltransferase (EC 2.4.1.257); GDP-Man:Man1GlcNAc2-PP-dolichol alpha-1,3-mannosyltransferase (EC 2.4.1.132). Genes: algn-2 (CELE_F09E5.2, Q19265)
  an alpha-D-Man-(1->3)-beta-D-Man-(1->4)-beta-D-GlcNAc-(1->4)-alpha-D-GlcNAc-diphospho-di-trans,poly-cis-dolichol + GDP-alpha-D-mannose = an alpha-D-Man-(1->3)-[alpha-D-Man-(1->6)]-beta-D-Man-(1->4)-beta-D-GlcNAc-(1->4)-alpha-D-GlcNAc-diphospho-di-trans,poly-cis-dolichol + GDP + H(+) [RHEA:29519]
  a beta-D-Man-(1->4)-beta-D-GlcNAc-(1->4)-alpha-D-GlcNAc-diphospho-di-trans,poly-cis-dolichol + GDP-alpha-D-mannose = an alpha-D-Man-(1->3)-beta-D-Man-(1->4)-beta-D-GlcNAc-(1->4)-alpha-D-GlcNAc-diphospho-di-trans,poly-cis-dolichol + GDP + H(+) [RHEA:29515]
Member: ditrans,polycis-polyprenyl diphosphate synthase [(2E,6E)-farnesyl diphosphate specific] (EC 2.5.1.87). Genes: CELE_F37B12.3 (Q20118)
  n isopentenyl diphosphate + (2E,6E)-farnesyl diphosphate = a di-trans,poly-cis-polyprenyl diphosphate + n diphosphate [RHEA:53008]
Member: dolichyl-phosphate-mannose--protein mannosyltransferase (EC 2.4.1.109). Genes: CELE_F32D1.3 (O16296)
  a di-trans,poly-cis-dolichyl beta-D-mannosyl phosphate + L-threonyl-[protein] = 3-O-(alpha-D-mannosyl)-L-threonyl-[protein] + a di-trans,poly-cis-dolichyl phosphate + H(+) [RHEA:53396]
  a di-trans,poly-cis-dolichyl beta-D-mannosyl phosphate + L-seryl-[protein] = 3-O-(alpha-D-mannosyl)-L-seryl-[protein] + a di-trans,poly-cis-dolichyl phosphate + H(+) [RHEA:17377]
Member. Genes: uggt-2 (CELE_F26H9.8, G5EF14), uggt-1 (CELE_F48E3.3, Q9GPA0)
  N(4)-(alpha-D-Man-(1->2)-alpha-D-Man-(1->2)-alpha-D-Man-(1->3)-[alpha-D-Man-(1->2)-alpha-D-Man-(1->3)-[alpha-D-Man-(1->2)-alpha-D-Man-(1->6)]-alpha-D-Man-(1->6)]-beta-D-Man-(1->4)-beta-D-GlcNAc-(1->4)-beta-D-GlcNAc)-L-asparaginyl-[protein] (N-glucan mannose isomer 9A1,2,3B1,2,3) + UDP-alpha-D-glucose = N(4)-(alpha-D-Glc-(1->3)-alpha-D-Man-(1->2)-alpha-D-Man-(1->2)-alpha-D-Man-(1->3)-[alpha-D-Man-(1->2)-alpha-D-Man-(1->3)-[alpha-D-Man-(1->2)-alpha-D-Man-(1->6)]-alpha-D-Man-(1->6)]-beta-D-Man-(1->4)-beta-D-GlcNAc-(1->4)-beta-D-GlcNAc)-L-asparaginyl-[protein] + UDP + H(+) [RHEA:61304]
Member: peptide-O-fucosyltransferase (EC 2.4.1.221). Genes: pofut1 (Q00P41)
  L-threonyl-[protein] + GDP-beta-L-fucose = 3-O-(alpha-L-fucosyl)-L-threonyl-[protein] + GDP + H(+) [RHEA:70491]
  L-seryl-[protein] + GDP-beta-L-fucose = 3-O-(alpha-L-fucosyl)-L-seryl-[protein] + GDP + H(+) [RHEA:63644]
Other members. Genes: T23F2.1 (B3VCC7), gly-4 (CELE_Y116F11B.12, C6S3M5), fut-4 (K12H6.3, G5EEL7), B0205.4 (O61739), ogt-1 (CELE_K04G7.3, Q2L6Y4), Q7KPB6, Q7KPB7, fut-4 (CELE_K12H6.3, Q7KX65), gly-7 (CELE_Y46H3A.6, A0A0K3ASG4)
